Organism: Phyllostachys edulis
Source: MapMan bin assignment (PLAZA 5.0)

Genes assigned to this bin (2):
- PH02Gene08123
- PH02Gene05314

MapMan bin: Nutrient uptake > metal homeostasis > iron > regulation > IRT1-ubiquitin ligase (IDF1)
Identifier: 25.4.2.1.3
Parent bin: Nutrient uptake > metal homeostasis > iron > regulation
